A KEGG organism pathway
Organism: Acinetobacter dispersus (Prokaryotes > Bacteria > other Gammaproteobacteria > Acinetobacter)
Genes are placed on KEGG's reference pathway by orthology. The organism may not use every step.
Only part of this genome's gene assignments is listed here.

Reactions
- D-Glucose 1-phosphate <=> D-Glucose 6-phosphate (R08639, EC 5.4.2.2). Catalysed by phosphomannomutase / phosphoglucomutase: FPL17_09820.

Name of this pathway: Streptomycin biosynthesis - Acinetobacter dispersus
KEGG pathway ads00521
Class: Metabolism > Biosynthesis of other secondary metabolites

Streptomycin is an aminocyclitol-aminoglycoside antibiotic produced by Streptomyces griseus. Streptomycin consists of aminocyclitol (streptidine), 6-deoxyhexose (streptose), and N-methyl-L-glucosamine moieties, which are formed by independent biosynthetic pathways. All of the moieties are derived from D-glucose. The streptidine moiety is synthesized via myo-inositol, which is then oxidized at C-1 and transaminated to give scyllo-inosamine. After phosphorylation, the compound is transamidinated by arginine. The same procedure is repeated at the C-3 position. The streptose moiety is made from D-glucose via a dTDP-glucose pathway. The exact biosynthetic route for the N-methyl-L-glucosamine moiety is unknown, though the biosynthetic gene cluster have been proposed.
